Organism: Streptomyces murinus. Proteins placed by automatic annotation (unreviewed entries).

Sub-pathway: XMP from IMP
Step 1 of 1: IMP dehydrogenase (EC 1.1.1.205). Genes: guaB (HDA42_004628, A0A7W3NRN1)
  IMP + NAD(+) + H2O = XMP + NADH + H(+) [RHEA:11708]

Pathway: XMP biosynthesis via de novo pathway (purine metabolism) in Streptomyces murinus.
